Organism: Thermoproteus uzoniensis 768-20. Proteins placed by automatic annotation (unreviewed entries).

Sub-pathway: L-leucine from 3-methyl-2-oxobutanoate
Step 2 of 4: 3-isopropylmalate dehydratase (EC 4.2.1.33). Genes: leuD (TUZN_1295, F2L0V6), leuC (TUZN_1315, F2L155)
  (2R,3S)-3-isopropylmalate = (2S)-2-isopropylmalate [RHEA:32287]
Step 4 of 4: branched-chain-amino-acid transaminase (EC 2.6.1.42). Genes: ilvE (TUZN_1299, F2L0W0)
  L-isoleucine + 2-oxoglutarate = (S)-3-methyl-2-oxopentanoate + L-glutamate [RHEA:24801]
  L-valine + 2-oxoglutarate = 3-methyl-2-oxobutanoate + L-glutamate [RHEA:24813]
  L-leucine + 2-oxoglutarate = 4-methyl-2-oxopentanoate + L-glutamate [RHEA:18321]

Pathway: L-leucine biosynthesis (amino-acid biosynthesis) in Thermoproteus uzoniensis 768-20.
